Organism: Choiromyces venosus 120613-1. Proteins placed by automatic annotation (unreviewed entries).

Sub-pathway: 2-oxobutanoate from L-threonine
Step 1 of 1: threonine ammonia-lyase (EC 4.3.1.19). Genes: L873DRAFT_1691055 (A0A3N4JGM2)
  L-threonine = 2-oxobutanoate + NH4(+) [RHEA:22108]

Sub-pathway: L-isoleucine from 2-oxobutanoate
Step 1 of 4: acetolactate synthase (EC 2.2.1.6). Genes: L873DRAFT_1789285 (A0A3N4JP81)
  2 pyruvate + H(+) = (2S)-2-acetolactate + CO2 [RHEA:25249]
Step 2 of 4: ketol-acid reductoisomerase (NADP(+)) (EC 1.1.1.86); ketol-acid reductoisomerase [NAD(P)(+)] (EC 1.1.1.383). Genes: L873DRAFT_1017179 (A0A3N4JMW2)
  (2R)-2,3-dihydroxy-3-methylbutanoate + NADP(+) = (2S)-2-acetolactate + NADPH + H(+) [RHEA:22068]
  (2R,3R)-2,3-dihydroxy-3-methylpentanoate + NADP(+) = (S)-2-ethyl-2-hydroxy-3-oxobutanoate + NADPH + H(+) [RHEA:13493]
Step 3 of 4: dihydroxy-acid dehydratase (EC 4.2.1.9). Genes: L873DRAFT_1762979 (A0A3N4JVD7), L873DRAFT_282234 (A0A3N4JXW9)
  (2R)-2,3-dihydroxy-3-methylbutanoate = 3-methyl-2-oxobutanoate + H2O [RHEA:24809]
  (2R,3R)-2,3-dihydroxy-3-methylpentanoate = (S)-3-methyl-2-oxopentanoate + H2O [RHEA:27694]

Not placed at a step:
Other members. Genes: L873DRAFT_1821786 (A0A3N4IZ72)

Pathway: L-isoleucine biosynthesis (amino-acid biosynthesis) in Choiromyces venosus 120613-1.
